# dscama
Organism: Danio rerio

Receptors in cell-cell communication lists:
unc5cb: listed by ConnectomeDB2025; inferred from the human pair; PMID 22685302